Organism: Anoxybacter fermentans DY22613, genome GCF_003991135.1 (Clostridia); 11 of 16 orthologous groups of one pathway present.

- RsmA, 16S rRNA A1518 and A1519 N6-dimethyltransferase RsmA/KsgA/DIM1 (COG0030; EC 2.1.1.182): BBF96_RS14395 (WP_127017797.1, 289 aa)
  adenosine(1518)/adenosine(1519) in 16S rRNA + 4 S-adenosyl-L-methionine = N(6)-dimethyladenosine(1518)/N(6)-dimethyladenosine(1519) in 16S rRNA + 4 S-adenosyl-L-homocysteine + 4 H(+)
- RsmB, 16S rRNA C967 or C1407 C5-methylase, RsmB/RsmF family (COG0144; EC 2.1.1.176): BBF96_RS04855 (WP_127016105.1, 454 aa), BBF96_RS05920 (WP_127016296.1, 446 aa)
  cytidine(967) in 16S rRNA + S-adenosyl-L-methionine = 5-methylcytidine(967) in 16S rRNA + S-adenosyl-L-homocysteine + H(+)
- RsmC, 16S rRNA G1207 or 23S rRNA G1835 methylase RsmC/RlmG (COG2813; EC 2.1.1.172;EC 2.1.1.174): BBF96_RS16030 (WP_127018071.1, 199 aa)
  guanosine(1207) in 16S rRNA + S-adenosyl-L-methionine = N(2)-methylguanosine(1207) in 16S rRNA + S-adenosyl-L-homocysteine + H(+); guanosine(1835) in 23S rRNA + S-adenosyl-L-methionine = N(2)-methylguanosine(1835) in 23S rRNA + S-adenosyl-L-homocysteine + H(+)
- RsmD, 16S rRNA G966 N2-methylase RsmD (COG0742; EC 2.1.1.171): BBF96_RS05435 (WP_127016207.1, 180 aa)
  guanosine(966) in 16S rRNA + S-adenosyl-L-methionine = N(2)-methylguanosine(966) in 16S rRNA + S-adenosyl-L-homocysteine + H(+)
- RsmE, 16S rRNA U1498 N3-methylase RsmE (COG1385; EC 2.1.1.193): BBF96_RS07145 (WP_127016504.1, 256 aa)
  uridine(1498) in 16S rRNA + S-adenosyl-L-methionine = N(3)-methyluridine(1498) in 16S rRNA + S-adenosyl-L-homocysteine + H(+)
- RsmG, 16S rRNA G527 N7-methylase RsmG (COG0357; EC 2.1.1.170): BBF96_RS13500 (WP_127017655.1, 241 aa)
  guanosine(527) in 16S rRNA + S-adenosyl-L-methionine = N(7)-methylguanosine(527) in 16S rRNA + S-adenosyl-L-homocysteine
- RmsH, 16S rRNA C1402 N4-methylase RsmH (COG0275; EC 2.1.1.199): BBF96_RS06360 (WP_127016374.1, 311 aa)
  cytidine(1402) in 16S rRNA + S-adenosyl-L-methionine = N(4)-methylcytidine(1402) in 16S rRNA + S-adenosyl-L-homocysteine + H(+)
- RsmI, 16S rRNA C1402 (ribose-2'-O) methylase RsmI (COG0313; EC 2.1.1.198): BBF96_RS14280 (WP_205665651.1, 288 aa)
  cytidine(1402) in 16S rRNA + S-adenosyl-L-methionine = 2'-O-methylcytidine(1402) in 16S rRNA + S-adenosyl-L-homocysteine + H(+)
- RimM, 16S rRNA maturation factor RimM (COG0806): BBF96_RS02430 (WP_236777907.1, 165 aa)
- RsuA, 16S rRNA U516 or 23S rRNA U2605 pseudouridylate synthase RsuA (COG1187; EC 5.4.99.19): BBF96_RS02340 (WP_127015665.1, 241 aa)
  uridine(516) in 16S rRNA = pseudouridine(516) in 16S rRNA
- YbeY, 16S rRNA maturation RNase YbeY (COG0319): BBF96_RS07065 (WP_127016488.1, 142 aa)
Not found in this genome: IMP4 (COG2136), Nop10 (COG2260), Tsr3 (COG2042), GAR1 (COG3277), RlmE (COG0293)

Pathway or system: 16S rRNA modification.
